Gluconeogenesis in Erythranthe guttata

Class: Carbohydrate biosynthesis. Proteins placed by automatic annotation (unreviewed entries).

Member: phosphoenolpyruvate carboxykinase (ATP) (EC 4.1.1.49). Genes: MIMGU_mgv1a021544mg (A0A022QAM0), MIMGU_mgv1a002629mg (A0A022R2P0), MIMGU_mgv1a020994mg (A0A022R7V2), MIMGU_mgv1a002546mg (A0A022RLL6), MIMGU_mgv1a002582mg (A0A022RXX8)
  oxaloacetate + ATP = phosphoenolpyruvate + ADP + CO2 [RHEA:18617]
